CDP-diacylglycerol biosynthesis in Arenibacter palladensis

Class: Phospholipid metabolism. Proteins placed by automatic annotation (unreviewed entries).

Sub-pathway: CDP-diacylglycerol from sn-glycerol 3-phosphate
Step 3 of 3: phosphatidate cytidylyltransferase (EC 2.7.7.41). Genes: SAMN03080594_10667 (A0A1M5DFN8)
  a 1,2-diacyl-sn-glycero-3-phosphate + CTP + H(+) = a CDP-1,2-diacyl-sn-glycerol + diphosphate [RHEA:16229]
